Protein homeostasis > ubiquitin-proteasome system > ubiquitin-fold protein conjugation > ubiquitin conjugation (ubiquitylation) > ubiquitin-ligase E3 activities > U-Box E3 ligase activities > bifunctional co-chaperone and E3 ubiquitin ligase (CHIP)
Dioscorea dumetorum, MapMan bin assignment (PLAZA 5.0)

Identifier: 19.2.2.1.4.2.3
Parent bin: Protein homeostasis > ubiquitin-proteasome system > ubiquitin-fold protein conjugation > ubiquitin conjugation (ubiquitylation) > ubiquitin-ligase E3 activities > U-Box E3 ligase activities

Genes assigned to this bin (5):
DDU282G0017, DDU739G0270, DDU842G0010, DDU860G0024, DDU879G0224
